Pathway: Phototransduction - fly - Siniperca chuatsi (mandarin fish)
KEGG pathway schu04745
Organism: Siniperca chuatsi (mandarin fish) (Eukaryotes > Animals > Fishes > other Teleostei)
The steps and any description are KEGG's general ones. This genome's genes are matched to them by orthology.
Class: Organismal Systems > Sensory system

Phototransduction is the process that converts the signal of light (photons) into a change of membrane potential in photoreceptor cells. Drosophila visual signaling is initiated with the activation of rhodopsin by light. Rhodopsin is composed of a protein, opsin, covalently linked to a chromophore, 3-hydroxy-11-cis-retinal. Upon absorption of a light photon the chromophore is isomerized from the 11-cis to the all-trans configuration which induces a structural change that activates the opsin. This photoconversion activates heterotrimeric Gq protein via GTP-GDP exchange, releasing the G(alpha)q subunit. G(alpha)q activates PLC, generating InsP3 and DAG from PIP2. DAG may further release polyunsaturated fatty acids (PUFAs) via action of DAG lipase. This reaction leads to the opening of cation-selective channels (trp and trpl genes) and causes the depolarization of the photoreceptor cells. The transduction proteins rhodopsin, G(alpha)q, PLC, PKC, TRP, and TRPL are coordinated by a polymer of INAD scaffold proteins.

Interactions and regulation (reference wiring, genes placed by orthology):
- Key: -> activation, -| inhibition, => induced expression, =| repressed expression, --- binding, -+- dissociation, ..> indirect effect, -/- lost interaction, ... state change.
- calm1a group (calm1a, calm1b, calml4a, calml4b, calm3a, calm2a, 122885282 [CALM]) --- myo3a/myo3b
- myo3a/myo3b --- actb1/122876781 [ACTB_G1]
- gna11b group (gna11b, gng13b, gng13a, 122866022 [GNAQ], 122875665 [GNAQ], 122877558 [GNAQ]) -> plcb2 group (plcb2, plcb1l, plcb3, 122863604 [PLCB], 122884740 [PLCB])
- plcb2 group -> Diacylglycerol; D-myo-Inositol 1,4,5-trisphosphate
- Diacylglycerol -> prkcab/prkcaa
- prkcab/prkcaa -> trpc4b/trpc4a (phosphorylation)
- D-myo-Inositol 1,4,5-trisphosphate -> itpr1b/122869241 [ITPR1]
- Arachidonate -> trpc4b/trpc4a
- Calcium cation -> prkcab/prkcaa
- Calcium cation --- calm1a group
- Calcium cation ..> trpc4b/trpc4a

Genes:
- grk3 (122865964): LOW QUALITY PROTEIN: beta-adrenergic receptor kinase 2 [K00910; EC 2.7.11.15]
- calm1a (122861589): calmodulin-1a [K02183]
- calm1b (122863352): calmodulin-1b [K02183]
- calml4a (122873955): calmodulin-like protein 4a [K02183]
- calml4b (122874568): calmodulin-like protein 4 isoform X1 [K02183]
- calm3a (122879636): calmodulin 3a (phosphorylase kinase, delta) [K02183]
- calm2a (122884956): calmodulin 2a (phosphorylase kinase, delta) [K02183]
- 122885282: calglandulin-like [K02183]
- prkcab (122868700): protein kinase C alpha type isoform X1 [K02677; EC 2.7.11.13]
- prkcaa (122873474): protein kinase C, alpha, a isoform X1 [K02677; EC 2.7.11.13]
- camk2b2 (122865659): calcium\/calmodulin-dependent protein kinase type II subunit beta isoform X1 [K04515; EC 2.7.11.17]
- 122867283: calcium\/calmodulin-dependent protein kinase type II subunit gamma-like isoform X1 [K04515; EC 2.7.11.17]
- camk2d1 (122869878): calcium/calmodulin-dependent protein kinase type II delta 1 chain isoform X1 [K04515; EC 2.7.11.17]
- camk2d2 (122873499): calcium/calmodulin-dependent protein kinase type II delta 2 chain isoform X1 [K04515; EC 2.7.11.17]
- camk2b1 (122876853): calcium/calmodulin-dependent protein kinase (CaM kinase) II beta 1 isoform X1 [K04515; EC 2.7.11.17]
- camk2g2 (122884075): calcium/calmodulin-dependent protein kinase type II delta chain isoform X1 [K04515; EC 2.7.11.17]
- camk2a (122888025): LOW QUALITY PROTEIN: calcium/calmodulin-dependent protein kinase type II subunit alpha [K04515; EC 2.7.11.17]
- gng13b (122869332): guanine nucleotide-binding protein G(I)/G(S)/G(O) subunit gamma-13 [K04547]
- gng13a (122874062): guanine nucleotide-binding protein G(I)/G(S)/G(O) subunit gamma-13 [K04547]
- gna11b (122862096): guanine nucleotide-binding protein subunit alpha-11b isoform X1 [K04634]
- 122866022: guanine nucleotide-binding protein G(q) subunit alpha-like isoform X1 [K04634]
- 122875665: guanine nucleotide-binding protein G(q) subunit alpha [K04634]
- 122877558: guanine nucleotide-binding protein G(q) subunit alpha-like isoform X1 [K04634]
- itpr1b (122861809): inositol 1,4,5-trisphosphate receptor type 1 isoform X1 [K04958]
- 122869241: LOW QUALITY PROTEIN: inositol 1,4,5-trisphosphate receptor type 1-like [K04958]
- trpc4b (122879185): short transient receptor potential channel 4b isoform X1 [K04967]
- trpc4a (122888688): short transient receptor potential channel 4a [K04967]
- actb1 (122874135): actin, cytoplasmic 1 isoform X1 [K05692]
- 122876781: actin beta/gamma 1 [K05692]
- plcb2 (122861332): 1-phosphatidylinositol 4,5-bisphosphate phosphodiesterase beta-2 [K05858; EC 3.1.4.11]
- plcb1l (122863603): phosphatidylinositol phospholipase C, beta [K05858; EC 3.1.4.11]
- 122863604: phosphatidylinositol phospholipase C, beta [K05858; EC 3.1.4.11]
- plcb3 (122869921): 1-phosphatidylinositol 4,5-bisphosphate phosphodiesterase beta-3 [K05858; EC 3.1.4.11]
- 122884740: phosphatidylinositol phospholipase C, beta [K05858; EC 3.1.4.11]
- myo3a (122866766): myosin-IIIa isoform X1 [K08834; EC 2.7.11.1]
- myo3b (122885017): LOW QUALITY PROTEIN: myosin-IIIb [K08834; EC 2.7.11.1]
- daglb (122867406): sn1-specific diacylglycerol lipase [K13806; EC 3.1.1.116]
- dagla (122882065): sn1-specific diacylglycerol lipase [K13806; EC 3.1.1.116]
- 122865803: serine\/threonine-protein phosphatase with EF-hands 2-like [K13807; EC 3.1.3.16]
- ppef2a (122875835): serine\/threonine-protein phosphatase with EF-hands 2 [K13807; EC 3.1.3.16]
- ppef1 (122877214): serine\/threonine-protein phosphatase with EF-hands 1 isoform X1 [K13807; EC 3.1.3.16]
